Regulon: Bostr.6864s0220 targets
Species: Boechera stricta
Database: PlantRegMap
Method: promoter scan with the factor's binding motif, no further support

Genes with the motif in their promoter (1008):
Bostr.0124s0062, Bostr.0124s0066, Bostr.0124s0067, Bostr.0124s0081, Bostr.0124s0091, Bostr.0124s0110, Bostr.0124s0138, Bostr.0124s0150, Bostr.0124s0158, Bostr.0142s0003, Bostr.0556s0013, Bostr.0556s0020, Bostr.0556s0098, Bostr.0556s0118, Bostr.0556s0119, Bostr.0556s0154, Bostr.0556s0169, Bostr.0556s0184, Bostr.0556s0197, Bostr.0556s0253, Bostr.0556s0317, Bostr.0556s0380, Bostr.0556s0390, Bostr.0556s0431, Bostr.0556s0592,
Bostr.0556s0668, Bostr.0556s0683, Bostr.0556s0718, Bostr.0556s0726, Bostr.0556s0740, Bostr.0556s0787, Bostr.0568s0001, Bostr.0568s0029, Bostr.0568s0063, Bostr.0568s0108, Bostr.0568s0166, Bostr.0568s0182, Bostr.0568s0199, Bostr.0568s0221, Bostr.0568s0230, Bostr.0568s0297, Bostr.0568s0359, Bostr.0568s0370, Bostr.0568s0383, Bostr.0568s0453, Bostr.0568s0472, Bostr.0568s0499, Bostr.0568s0518, Bostr.0568s0548, Bostr.0568s0573,
Bostr.0568s0576, Bostr.0597s0015, Bostr.0597s0140, Bostr.0597s0146, Bostr.0597s0177, Bostr.0597s0193, Bostr.0597s0194, Bostr.0697s0140, Bostr.0899s0004, Bostr.10040s0001, Bostr.10040s0098, Bostr.10040s0238, Bostr.10040s0249, Bostr.10040s0255, Bostr.10040s0284, Bostr.10040s0298, Bostr.10040s0308, Bostr.10058s0021, Bostr.10064s0001, Bostr.10064s0002, Bostr.10064s0006, Bostr.10064s0045, Bostr.10089s0006, Bostr.10199s0011, Bostr.10199s0014,
Bostr.10199s0036, Bostr.10199s0105, Bostr.10199s0110, Bostr.10199s0128, Bostr.10199s0159, Bostr.10273s0012, Bostr.10273s0017, Bostr.10273s0060, Bostr.10273s0072, Bostr.10273s0090, Bostr.10273s0103, Bostr.10273s0137, Bostr.10273s0138, Bostr.10273s0152, Bostr.10273s0171, Bostr.10273s0175, Bostr.10273s0202, Bostr.10273s0205, Bostr.10273s0206, Bostr.10273s0264, Bostr.10273s0275, Bostr.10273s0276, Bostr.10273s0313, Bostr.10273s0368, Bostr.10273s0390,
Bostr.10273s0430, Bostr.10273s0458, Bostr.10273s0467, Bostr.1040s0055, Bostr.1040s0076, Bostr.10479s0001, Bostr.10689s0027, Bostr.10689s0076, Bostr.10689s0098, Bostr.10689s0120, Bostr.10689s0134, Bostr.11488s0001, Bostr.11488s0006, Bostr.11585s0001, Bostr.11774s0005, Bostr.11793s0066, Bostr.11793s0068, Bostr.11793s0072, Bostr.11793s0119, Bostr.12302s0003, Bostr.12302s0030, Bostr.12302s0043, Bostr.12302s0053, Bostr.12302s0070, Bostr.12302s0071,
Bostr.12302s0090, Bostr.12302s0133, Bostr.12302s0145, Bostr.12302s0150, Bostr.12302s0154, Bostr.12302s0165, Bostr.1234s0001, Bostr.12587s0002, Bostr.12659s0002, Bostr.12659s0006, Bostr.12659s0028, Bostr.12659s0072, Bostr.12659s0073, Bostr.12659s0093, Bostr.12659s0152, Bostr.12659s0182, Bostr.12659s0189, Bostr.12659s0251, Bostr.12659s0257, Bostr.12659s0332, Bostr.13083s0005, Bostr.13083s0016, Bostr.13083s0056, Bostr.13129s0017, Bostr.13129s0042,
Bostr.13129s0050, Bostr.13129s0061, Bostr.13129s0074, Bostr.13129s0075, Bostr.13129s0106, Bostr.13129s0135, Bostr.13129s0136, Bostr.13129s0137, Bostr.13129s0157, Bostr.13129s0177, Bostr.13129s0257, Bostr.13129s0320, Bostr.13129s0322, Bostr.13129s0336, Bostr.13129s0338, Bostr.13129s0356, Bostr.13129s0368, Bostr.13129s0402, Bostr.13129s0472, Bostr.13158s0004, Bostr.13158s0016, Bostr.13158s0019, Bostr.13158s0027, Bostr.13158s0078, Bostr.13158s0089,
Bostr.13158s0097, Bostr.13158s0122, Bostr.13158s0126, Bostr.13158s0127, Bostr.13158s0135, Bostr.13158s0155, Bostr.13158s0224, Bostr.13158s0287, Bostr.13158s0350, Bostr.13158s0361, Bostr.13175s0012, Bostr.13175s0016, Bostr.13175s0021, Bostr.13175s0072, Bostr.13208s0003, Bostr.13208s0021, Bostr.13404s0004, Bostr.13404s0007, Bostr.13404s0039, Bostr.13404s0081, Bostr.13671s0003, Bostr.13671s0029, Bostr.13671s0176, Bostr.13671s0180, Bostr.13671s0182,
Bostr.13671s0183, Bostr.13671s0195, Bostr.13671s0206, Bostr.13671s0243, Bostr.13671s0246, Bostr.13671s0265, Bostr.13671s0303, Bostr.13671s0304, Bostr.13671s0305, Bostr.13671s0332, Bostr.13671s0342, Bostr.13671s0343, Bostr.13671s0344, Bostr.13671s0346, Bostr.13671s0352, Bostr.13671s0368, Bostr.13671s0376, Bostr.13671s0452, Bostr.13671s0454, Bostr.13839s0002, Bostr.14018s0001, Bostr.14419s0020, Bostr.14419s0070, Bostr.14419s0078, Bostr.14477s0001,
Bostr.14547s0005, Bostr.14547s0006, Bostr.14547s0023, Bostr.14547s0031, Bostr.1460s0010, Bostr.1460s0021, Bostr.1460s0040, Bostr.1460s0049, Bostr.1460s0110, Bostr.1460s0157, Bostr.1460s0171, Bostr.15654s0010, Bostr.15654s0011, Bostr.15654s0012, Bostr.15654s0045, Bostr.15654s0055, Bostr.15654s0062, Bostr.15654s0096, Bostr.15697s0068, Bostr.15697s0098, Bostr.15697s0113, Bostr.15697s0170, Bostr.15697s0199, Bostr.15697s0211, Bostr.15697s0257,
Bostr.15697s0260, Bostr.15697s0266, Bostr.15697s0306, Bostr.15697s0312, Bostr.15697s0372, Bostr.15697s0432, Bostr.15697s0437, Bostr.15697s0443, Bostr.15774s0002, Bostr.15774s0051, Bostr.15774s0142, Bostr.15774s0163, Bostr.15774s0183, Bostr.15774s0198, Bostr.15774s0205, Bostr.15774s0223, Bostr.15774s0232, Bostr.15774s0239, Bostr.15774s0279, Bostr.15774s0280, Bostr.15774s0282, Bostr.15774s0284, Bostr.15774s0303, Bostr.15774s0329, Bostr.15774s0331,
Bostr.16335s0052, Bostr.17053s0001, Bostr.17584s0003, Bostr.17584s0021, Bostr.17584s0022, Bostr.1774s0007, Bostr.1774s0010, Bostr.1774s0017, Bostr.17775s0005, Bostr.17775s0010, Bostr.17775s0027, Bostr.17775s0029, Bostr.17775s0032, Bostr.18188s0001, Bostr.18308s0001, Bostr.18351s0017, Bostr.18351s0055, Bostr.18351s0126, Bostr.18351s0133, Bostr.18351s0139, Bostr.18351s0155, Bostr.18351s0245, Bostr.18351s0262, Bostr.18351s0308, Bostr.18351s0318,
Bostr.18351s0319, Bostr.18351s0342, Bostr.18351s0379, Bostr.18351s0386, Bostr.18351s0387, Bostr.18351s0437, Bostr.18473s0060, Bostr.18473s0080, Bostr.18473s0089, Bostr.18473s0093, Bostr.18473s0138, Bostr.18473s0170, Bostr.18473s0198, Bostr.18473s0206, Bostr.18473s0217, Bostr.18473s0332, Bostr.18473s0334, Bostr.18473s0380, Bostr.18606s0001, Bostr.18975s0001, Bostr.19046s0035, Bostr.19046s0037, Bostr.19046s0095, Bostr.19046s0096, Bostr.19236s0001,
Bostr.19412s0001, Bostr.19412s0005, Bostr.19416s0004, Bostr.19424s0012, Bostr.19424s0036, Bostr.19424s0043, Bostr.19424s0045, Bostr.19424s0052, Bostr.19424s0109, Bostr.19424s0127, Bostr.19424s0139, Bostr.19424s0154, Bostr.19424s0223, Bostr.19424s0224, Bostr.19424s0273, Bostr.19424s0274, Bostr.19424s0342, Bostr.19424s0356, Bostr.19424s0359, Bostr.19424s0386, Bostr.19424s0413, Bostr.19424s0424, Bostr.19424s0457, Bostr.19424s0471, Bostr.19424s0542,
Bostr.19424s0921, Bostr.19424s0932, Bostr.19424s0953, Bostr.19424s0973, Bostr.19424s1061, Bostr.19424s1124, Bostr.19427s0001, Bostr.20055s0001, Bostr.20055s0058, Bostr.20129s0004, Bostr.20129s0036, Bostr.20129s0037, Bostr.20129s0075, Bostr.20129s0169, Bostr.20129s0212, Bostr.20129s0235, Bostr.20129s0267, Bostr.20129s0290, Bostr.20129s0337, Bostr.20129s0389, Bostr.20129s0415, Bostr.20129s0455, Bostr.20129s0495, Bostr.2021s0014, Bostr.2021s0054,
Bostr.2021s0057, Bostr.2021s0066, Bostr.20505s0014, Bostr.20505s0029, Bostr.20505s0039, Bostr.20505s0052, Bostr.20505s0088, Bostr.20505s0146, Bostr.20505s0157, Bostr.20505s0175, Bostr.20903s0074, Bostr.20903s0183, Bostr.20903s0192, Bostr.20910s0012, Bostr.21132s0009, Bostr.21132s0015, Bostr.2128s0023, Bostr.2128s0040, Bostr.2128s0056, Bostr.2128s0068, Bostr.2128s0069, Bostr.2128s0081, Bostr.2128s0154, Bostr.2128s0167, Bostr.21515s0001,
Bostr.21554s0008, Bostr.21554s0009, Bostr.21554s0013, Bostr.21554s0014, Bostr.21554s0018, Bostr.2199s0032, Bostr.2199s0047, Bostr.22157s0005, Bostr.22157s0062, Bostr.22157s0063, Bostr.22157s0082, Bostr.22157s0109, Bostr.22157s0117, Bostr.22252s0077, Bostr.22252s0123, Bostr.22252s0173, Bostr.22252s0191, Bostr.22252s0242, Bostr.22252s0259, Bostr.22252s0281, Bostr.22252s0342, Bostr.22539s0003, Bostr.22598s0003, Bostr.22685s0006, Bostr.22687s0001,
Bostr.23794s0009, Bostr.23794s0016, Bostr.23794s0036, Bostr.23794s0062, Bostr.23794s0127, Bostr.23794s0145, Bostr.23794s0184, Bostr.23794s0214, Bostr.23794s0224, Bostr.23794s0278, Bostr.23794s0313, Bostr.23794s0380, Bostr.23794s0422, Bostr.23794s0474, Bostr.23794s0499, Bostr.23794s0555, Bostr.23794s0574, Bostr.23794s0644, Bostr.23794s0671, Bostr.23794s0688, Bostr.23794s0704, Bostr.23794s0719, Bostr.23794s0722, Bostr.23794s0733, Bostr.23794s0758,
Bostr.23794s0772, Bostr.2392s0057, Bostr.2392s0058, Bostr.23997s0026, Bostr.24399s0026, Bostr.24399s0039, Bostr.24399s0050, Bostr.24399s0051, Bostr.24399s0061, Bostr.24399s0063, Bostr.24399s0071, Bostr.24399s0073, Bostr.24399s0077, Bostr.24513s0030, Bostr.24513s0037, Bostr.24513s0056, Bostr.24513s0063, Bostr.24513s0132, Bostr.24513s0145, Bostr.24513s0148, Bostr.24513s0202, Bostr.24513s0211, Bostr.24564s0001, Bostr.24976s0001, Bostr.25004s0001,
Bostr.25004s0002, Bostr.25219s0037, Bostr.25219s0074, Bostr.25219s0118, Bostr.25219s0143, Bostr.25219s0245, Bostr.25219s0262, Bostr.25219s0319, Bostr.25219s0324, Bostr.25219s0343, Bostr.25219s0383, Bostr.25219s0433, Bostr.25371s0001, Bostr.25375s0018, Bostr.25375s0027, Bostr.25453s0001, Bostr.25463s0030, Bostr.25463s0032, Bostr.25463s0053, Bostr.25463s0062, Bostr.25463s0076, Bostr.25463s0085, Bostr.25463s0099, Bostr.25463s0134, Bostr.25463s0175,
Bostr.25463s0234, Bostr.25463s0236, Bostr.25463s0243, Bostr.25463s0265, Bostr.25463s0301, Bostr.25463s0302, Bostr.25463s0317, Bostr.25463s0353, Bostr.25463s0354, Bostr.25463s0359, Bostr.25463s0375, Bostr.25463s0387, Bostr.25494s0031, Bostr.25542s0071, Bostr.25542s0084, Bostr.25542s0121, Bostr.25542s0163, Bostr.25542s0170, Bostr.25570s0005, Bostr.25570s0006, Bostr.2570s0004, Bostr.2570s0015, Bostr.2570s0022, Bostr.2570s0044, Bostr.2570s0055,
Bostr.2570s0067, Bostr.2570s0075, Bostr.2570s0121, Bostr.2570s0126, Bostr.2570s0156, Bostr.2570s0188, Bostr.2570s0206, Bostr.2570s0207, Bostr.2570s0219, Bostr.2570s0220, Bostr.2570s0223, Bostr.2570s0231, Bostr.2570s0296, Bostr.25993s0064, Bostr.25993s0076, Bostr.25993s0136, Bostr.25993s0277, Bostr.25993s0306, Bostr.25993s0352, Bostr.25993s0382, Bostr.25993s0411, Bostr.25993s0461, Bostr.25993s0521, Bostr.25993s0555, Bostr.25993s0556,
Bostr.25993s0578, Bostr.2618s0035, Bostr.2618s0043, Bostr.2618s0044, Bostr.2618s0065, Bostr.26326s0021, Bostr.26326s0036, Bostr.26326s0039, Bostr.26326s0048, Bostr.26326s0069, Bostr.26326s0101, Bostr.26326s0102, Bostr.26326s0112, Bostr.26326s0125, Bostr.26326s0132, Bostr.26326s0139, Bostr.26326s0156, Bostr.26326s0175, Bostr.26527s0006, Bostr.26527s0038, Bostr.26527s0058, Bostr.26527s0060, Bostr.26527s0115, Bostr.26527s0185, Bostr.26527s0191,
Bostr.26527s0196, Bostr.26527s0239, Bostr.26527s0260, Bostr.26527s0263, Bostr.26527s0296, Bostr.26527s0302, Bostr.26527s0310, Bostr.26527s0344, Bostr.26527s0397, Bostr.26527s0407, Bostr.26527s0408, Bostr.26527s0434, Bostr.26527s0453, Bostr.26675s0004, Bostr.26675s0041, Bostr.26675s0046, Bostr.26675s0058, Bostr.26675s0069, Bostr.26675s0070, Bostr.26675s0141, Bostr.26675s0218, Bostr.26675s0237, Bostr.26675s0239, Bostr.26675s0245, Bostr.26675s0249,
Bostr.26675s0273, Bostr.26675s0318, Bostr.26675s0328, Bostr.26675s0352, Bostr.26675s0372, Bostr.26675s0379, Bostr.26675s0396, Bostr.26675s0401, Bostr.26681s0001, Bostr.26689s0001, Bostr.26833s0080, Bostr.26833s0109, Bostr.26833s0139, Bostr.26833s0166, Bostr.26833s0217, Bostr.26833s0222, Bostr.26833s0231, Bostr.26833s0232, Bostr.26833s0240, Bostr.26833s0243, Bostr.26833s0244, Bostr.26833s0247, Bostr.26833s0248, Bostr.26833s0257, Bostr.26833s0282,
Bostr.26833s0287, Bostr.26833s0289, Bostr.26833s0364, Bostr.26833s0371, Bostr.26833s0394, Bostr.26833s0407, Bostr.26833s0416, Bostr.26833s0570, Bostr.26833s0702, Bostr.26833s0743, Bostr.26833s0797, Bostr.26833s0800, Bostr.26833s0817, Bostr.26833s0820, Bostr.26833s0839, Bostr.26833s0942, Bostr.26833s0943, Bostr.26833s0950, Bostr.26833s0951, Bostr.26959s0061, Bostr.26959s0115, Bostr.26959s0128, Bostr.26959s0192, Bostr.26959s0238, Bostr.26959s0247,
Bostr.26959s0306, Bostr.26959s0370, Bostr.26959s0381, Bostr.26959s0411, Bostr.26959s0412, Bostr.26959s0413, Bostr.27299s0001, Bostr.27895s0033, Bostr.27895s0057, Bostr.27895s0080, Bostr.27895s0109, Bostr.27895s0147, Bostr.27895s0148, Bostr.27895s0149, Bostr.27895s0151, Bostr.27895s0152, Bostr.27895s0169, Bostr.27991s0012, Bostr.27991s0028, Bostr.27991s0035, Bostr.27991s0111, Bostr.27991s0131, Bostr.27991s0161, Bostr.27991s0196, Bostr.27991s0211,
Bostr.27991s0217, Bostr.28243s0005, Bostr.28243s0013, Bostr.28243s0014, Bostr.28243s0041, Bostr.28243s0067, Bostr.28243s0068, Bostr.28508s0001, Bostr.28625s0119, Bostr.28625s0124, Bostr.28625s0128, Bostr.28625s0149, Bostr.28625s0198, Bostr.28625s0255, Bostr.28625s0256, Bostr.28625s0259, Bostr.28625s0270, Bostr.28625s0287, Bostr.28625s0290, Bostr.28625s0292, Bostr.28625s0293, Bostr.28794s0031, Bostr.28830s0002, Bostr.29027s0002, Bostr.2902s0046,
Bostr.2902s0088, Bostr.2902s0140, Bostr.2902s0200, Bostr.2902s0290, Bostr.2902s0296, Bostr.2902s0317, Bostr.2902s0321, Bostr.29044s0031, Bostr.29044s0090, Bostr.29044s0101, Bostr.29223s0005, Bostr.29223s0025, Bostr.29223s0030, Bostr.29223s0031, Bostr.29223s0034, Bostr.29223s0056, Bostr.29223s0157, Bostr.29223s0177, Bostr.29246s0018, Bostr.29246s0047, Bostr.29257s0001, Bostr.29268s0006, Bostr.29344s0002, Bostr.29344s0005, Bostr.29344s0009,
Bostr.29505s0031, Bostr.29514s0015, Bostr.29514s0020, Bostr.29514s0039, Bostr.29514s0048, Bostr.29514s0049, Bostr.29514s0062, Bostr.29827s0034, Bostr.29827s0127, Bostr.29827s0151, Bostr.29827s0166, Bostr.29827s0180, Bostr.29827s0207, Bostr.29827s0213, Bostr.29827s0239, Bostr.29827s0245, Bostr.2983s0058, Bostr.2983s0112, Bostr.2983s0142, Bostr.2983s0177, Bostr.2983s0184, Bostr.29981s0002, Bostr.30057s0021, Bostr.30057s0025, Bostr.30057s0071,
Bostr.30057s0082, Bostr.30057s0093, Bostr.30057s0097, Bostr.30222s0001, Bostr.30275s0042, Bostr.30275s0056, Bostr.30275s0069, Bostr.30275s0089, Bostr.30275s0098, Bostr.30275s0127, Bostr.30275s0132, Bostr.30275s0174, Bostr.30275s0181, Bostr.30275s0209, Bostr.30275s0231, Bostr.30275s0251, Bostr.30275s0301, Bostr.30275s0410, Bostr.30275s0428, Bostr.30275s0469, Bostr.30275s0470, Bostr.30275s0471, Bostr.30275s0481, Bostr.3148s0001, Bostr.3148s0048,
Bostr.3148s0097, Bostr.3148s0115, Bostr.3148s0125, Bostr.3148s0138, Bostr.3148s0139, Bostr.3148s0198, Bostr.3148s0201, Bostr.3148s0214, Bostr.3148s0216, Bostr.3148s0271, Bostr.3279s0017, Bostr.3279s0037, Bostr.3288s0138, Bostr.3288s0147, Bostr.3359s0041, Bostr.3359s0070, Bostr.3359s0111, Bostr.3359s0138, Bostr.3359s0179, Bostr.3640s0009, Bostr.3640s0170, Bostr.3751s0031, Bostr.3877s0002, Bostr.3877s0051, Bostr.4485s0001,
Bostr.4824s0014, Bostr.5022s0024, Bostr.5022s0106, Bostr.5022s0113, Bostr.5022s0117, Bostr.5224s0021, Bostr.5252s0001, Bostr.5325s0010, Bostr.5325s0043, Bostr.5325s0063, Bostr.5325s0104, Bostr.5325s0113, Bostr.5325s0114, Bostr.5325s0146, Bostr.5763s0013, Bostr.5763s0025, Bostr.5763s0053, Bostr.6128s0002, Bostr.6192s0004, Bostr.6192s0009, Bostr.6251s0004, Bostr.6251s0051, Bostr.6251s0052, Bostr.6251s0101, Bostr.6251s0118,
Bostr.6251s0142, Bostr.6251s0157, Bostr.6251s0162, Bostr.6251s0168, Bostr.6371s0001, Bostr.6758s0045, Bostr.6758s0046, Bostr.6758s0047, Bostr.6758s0063, Bostr.6758s0083, Bostr.6773s0007, Bostr.6864s0004, Bostr.6864s0005, Bostr.6864s0008, Bostr.6864s0010, Bostr.6864s0015, Bostr.6864s0018, Bostr.6864s0052, Bostr.6864s0144, Bostr.6864s0147, Bostr.6864s0148, Bostr.6864s0158, Bostr.6864s0208, Bostr.6864s0217, Bostr.6864s0225,
Bostr.6864s0228, Bostr.6864s0241, Bostr.6864s0289, Bostr.7128s0003, Bostr.7128s0062, Bostr.7128s0081, Bostr.7128s0099, Bostr.7128s0113, Bostr.7128s0114, Bostr.7128s0137, Bostr.7128s0159, Bostr.7128s0187, Bostr.7128s0193, Bostr.7128s0225, Bostr.7128s0299, Bostr.7128s0328, Bostr.7128s0337, Bostr.7128s0338, Bostr.7128s0345, Bostr.7128s0365, Bostr.7128s0380, Bostr.7128s0383, Bostr.7128s0388, Bostr.7128s0394, Bostr.7128s0395,
Bostr.7128s0413, Bostr.7128s0437, Bostr.7128s0457, Bostr.7128s0476, Bostr.7128s0496, Bostr.7128s0508, Bostr.7128s0514, Bostr.7128s0543, Bostr.7128s0547, Bostr.7128s0551, Bostr.7128s0557, Bostr.7128s0567, Bostr.7128s0590, Bostr.7128s0618, Bostr.7128s0638, Bostr.7128s0694, Bostr.7200s0002, Bostr.7200s0029, Bostr.7200s0033, Bostr.7200s0044, Bostr.7200s0057, Bostr.7200s0062, Bostr.7200s0110, Bostr.7200s0149, Bostr.7200s0170,
Bostr.7200s0185, Bostr.7200s0192, Bostr.7305s0001, Bostr.7305s0022, Bostr.7305s0023, Bostr.7305s0038, Bostr.7365s0047, Bostr.7365s0059, Bostr.7365s0075, Bostr.7522s0001, Bostr.7867s0029, Bostr.7867s0037, Bostr.7867s0072, Bostr.7867s0103, Bostr.7867s0129, Bostr.7867s0147, Bostr.7867s0152, Bostr.7867s0204, Bostr.7867s0248, Bostr.7867s0307, Bostr.7867s0336, Bostr.7867s0337, Bostr.7867s0366, Bostr.7867s0380, Bostr.7867s0444,
Bostr.7867s0456, Bostr.7867s0476, Bostr.7867s0511, Bostr.7867s0516, Bostr.7867s0517, Bostr.7867s0548, Bostr.7867s0593, Bostr.7867s0602, Bostr.7867s0609, Bostr.7867s0616, Bostr.7867s0633, Bostr.7867s0662, Bostr.7867s0680, Bostr.7867s0729, Bostr.7867s0740, Bostr.7867s0786, Bostr.7867s0794, Bostr.7867s0814, Bostr.7867s0818, Bostr.7867s0844, Bostr.7867s0883, Bostr.7867s0941, Bostr.7867s0966, Bostr.7867s0981, Bostr.7867s1012,
Bostr.7867s1028, Bostr.7867s1029, Bostr.7867s1034, Bostr.7867s1150, Bostr.7867s1152, Bostr.7867s1260, Bostr.7867s1293, Bostr.7867s1294, Bostr.7867s1373, Bostr.7867s1376, Bostr.7867s1378, Bostr.7867s1394, Bostr.7867s1406, Bostr.7867s1452, Bostr.7867s1514, Bostr.7867s1522, Bostr.7867s1528, Bostr.7867s1563, Bostr.7867s1564, Bostr.7867s1576, Bostr.7867s1581, Bostr.7867s1600, Bostr.7903s0005, Bostr.7903s0015, Bostr.7903s0017,
Bostr.7903s0026, Bostr.7903s0038, Bostr.7903s0039, Bostr.7903s0081, Bostr.7903s0085, Bostr.7903s0096, Bostr.7903s0116, Bostr.8046s0001, Bostr.8111s0005, Bostr.8169s0018, Bostr.8169s0052, Bostr.8819s0033, Bostr.8819s0101, Bostr.8819s0105, Bostr.8819s0122, Bostr.8819s0130, Bostr.9017s0009, Bostr.9017s0018, Bostr.9017s0025, Bostr.9345s0012, Bostr.9345s0038, Bostr.9345s0063, Bostr.9600s0010, Bostr.9600s0048, Bostr.9638s0007,
Bostr.9638s0034, Bostr.9638s0084, Bostr.9638s0089, Bostr.9638s0090, Bostr.9638s0111, Bostr.9669s0001, Bostr.9686s0016, Bostr.9928s0006
